Organism: Carica papaya
Source: MapMan bin assignment (PLAZA 5.0)

Genes assigned to this bin (1):
- Cpa.g.c31168

MapMan bin: Nucleotide metabolism > pyrimidines > catabolism > cytidine deaminase
Identifier: 6.2.4.2
Parent bin: Nucleotide metabolism > pyrimidines > catabolism
